One subsystem of Path2Models BMID000000140497, a genome-scale metabolic model of Krokinobacter sp. (strain 4H-3-7-5): 4 reactions and 2 genes.
The model assigns no subsystems; reactions are grouped by the KEGG pathway of their KEGG reaction, so a group may be only a fragment of its pathway. Arrows are two-way because the pipeline did not curate directions.

1. protein N6-(octanoyl)lysine:sulfur sulfurtransferase, EC 2.8.1.8
   2 5'-deoxyadenosine + 2 L-methionine zwitterion + a [lipoyl-carrier protein] N6-lipoyl-L-lysine ⇌ 2 S-adenosyl-L-methionine + Protein N6-(octanoyl)lysine + 2 a sulfur acceptor  (intracellular)
   Genes: Krodi_1776
   KEGG R07767

2. octanoyl-[acp]:protein N6-octanoyltransferase, EC 2.3.1.181
   apoprotein + octanoyl-[acyl-carrier protein] ⇌ Protein N6-(octanoyl)lysine + holo-[acyl-carrier protein]  (intracellular)
   Genes: Krodi_1640
   KEGG R07766

3. lipoyl-[acp]:protein N6-lipoyltransferase, EC 2.3.1.181
   holo-[acyl-carrier protein] + a [lipoyl-carrier protein] N6-lipoyl-L-lysine ⇌ Lipoyl-[acp] + apoprotein  (intracellular)
   Genes: Krodi_1640
   KEGG R07769

4. octanoyl-[acp]:sulfur sulfurtransferase, EC 2.8.1.8
   2 5'-deoxyadenosine + 2 L-methionine zwitterion + Lipoyl-[acp] ⇌ 2 S-adenosyl-L-methionine + 2 a sulfur acceptor + octanoyl-[acyl-carrier protein]  (intracellular)
   Genes: Krodi_1776
   KEGG R07768

Genes: Krodi_1776, Krodi_1640

Subsystem: Lipoic acid metabolism